Reactions with no subsystem in Croceitalea dokdonensis DOKDO 023
Subsystem of EMBL GEMs Croceitalea dokdonensis DOKDO 023, a genome-scale metabolic model of Croceitalea dokdonensis DOKDO 023. It holds 20 reactions and 15 genes.

1. Alcohol dehydrogenase (propanol), EC 1.1.1.202
   NAD+ + 1-Propanol <=> H+ + NADH + Propanal  (cytosol)
   Genes: WP_083467647.1

2. 4 carboxymuconolactone decarboxylase, EC 4.1.1.44
   4-Carboxymuconolactone => CO2 + H+ + 5-Oxo-4,5-dihydrofuran-2-acetate  (cytosol)
   Genes: WP_054559452.1

3. CYSS2, EC 2.5.1.47
   O-Acetyl-L-serine + Thiosulfate => Acetate + S-Sulfo-L-cysteine  (cytosol)
   Genes: WP_054557677.1

4. Cysteine transaminase irreversible, EC 2.6.1.3
   L-Glutamate + Mercaptopyruvate => 2-Oxoglutarate + L-Cysteine  (cytosol)

5. Biomass reaction
   0.000215957 10-Formyltetrahydrofolate + 0.497466 L-Alanine + 0.000215957 S-Adenosyl-L-methionine + 0.286451 L-Arginine + 0.233442 L-Asparagine + 0.233442 L-Aspartate + 52.4155 ATP + 0.00504062 Calcium + 0.00504062 Chloride + 0.000557809 CoA + 9.68419e-05 Co2+ + 0.129292 CTP + 0.000686609 Cu2+ + 0.0886878 L-Cysteine + 0.0253397 DATP + 0.0261638 DCTP + 0.0261638 DGTP + 0.0253397 DTTP + 0.000215957 FAD + 0.00650293 Fe2+ + 0.00756142 Fe3+ + 0.254849 L-Glutamine + 0.254849 L-Glutamate + 0.59329 Glycine + 0.208303 GTP + 47.0666 H2O + 0.0917461 L-Histidine + 0.281354 L-Isoleucine + 0.189029 Potassium + 0.436303 L-Leucine + 0.332324 L-Lysine + 0.148832 L-Methionine + 0.00840103 Magnesium + 0.000215957 5,10-Methylenetetrahydrofolate + 0.000669178 Mn2+ + 9.68419e-05 Menaquinol 8 + 0.00177318 NAD+ + 0.000432883 NADP+ + 0.179414 L-Phenylalanine + 0.214074 L-Proline + 0.000215957 Pyridoxal 5'-phosphate + 0.000215957 Riboflavin + 0.208977 L-Serine + 0.004201 Sulfate + 0.000215957 5,6,7,8-Tetrahydrofolate + 0.000215957 Thiamine diphosphate + 0.245675 L-Threonine + 0.0550478 L-Tryptophan + 0.133541 L-Tyrosine + 0.0968419 Undecaprenyl-diphospho-N-acetylmuramoyl-(N-acetylglucosamine)-L-ala-D-glu-meso-2,6-diaminopimeloyl-D-ala-D-ala + 0.139553 UTP + 0.409798 L-Valine + 0.000330231 Zinc => 52.2462 ADP + 52.2462 H+ + 52.242 Phosphate + 0.749462 Diphosphate  (cytosol)

6. 3 hydroxyacyl CoA dehydratase  3 hydroxydodecanoyl CoA
   (S)-3-Hydroxydodecanoyl-CoA <=> H2O + Trans Dodec 2 enoyl CoA  (cytosol)

7. 3 hydroxyacyl CoA dehydrogenase  acetoacetyl CoA
   Acetoacetyl-CoA + H+ + NADH <=> NAD+ + S 3 Hydroxybutyryl CoA  (cytosol)
   Genes: WP_054557393.1 or WP_054557812.1

8. 3 hydroxyacyl CoA dehydratase  3 hydroxybutanoyl CoA
   S 3 Hydroxybutyryl CoA <=> Crotonoyl-CoA + H2O  (cytosol)

9. Hydroxymethylglutaryl CoA synthase (ir), EC 2.3.3.10
   Acetoacetyl-CoA + Acetyl-CoA + H2O => CoA + H+ + Hydroxymethylglutaryl CoA  (cytosol)

10. Hydroxymethylglutaryl CoA reductase (ir), EC 1.1.1.34
   2 H+ + 2 NADPH + Hydroxymethylglutaryl CoA => CoA + 2 NADP+ + R Mevalonate  (cytosol)
   Genes: WP_054558283.1

11. IMP cyclohydrolase, EC 3.5.4.10
   5-Formamido-1-(5-phospho-D-ribosyl)imidazole-4-carboxamide => H2O + IMP  (cytosol)
   Genes: WP_054558269.1

12. Acetohydroxy acid isomeroreductase, EC 1.1.1.86
   (S)-2-Acetolactate + H+ + NADPH => (R)-2,3-Dihydroxy-3-methylbutanoate + NADP+  (cytosol)
   Genes: WP_054557734.1

13. Phosphoglycerate kinase
   3-Phospho-D-glyceroyl phosphate + ADP <=> 3-Phospho-D-glycerate + ATP  (cytosol)
   Genes: WP_054559925.1

14. Phosphoglycerate mutase, EC 5.4.2.12
   3-Phospho-D-glycerate <=> D-Glycerate 2-phosphate  (cytosol)
   Genes: WP_054560534.1

15. PPGKr, EC 3.1.3.9
   D-Glucose 6-phosphate + H2O => D-Glucose + Phosphate  (cytosol)
   Genes: WP_054560111.1

16. Xylose isomerase, EC 5.3.1.5
   D-Fructose => D-Glucose  (cytosol)
   Genes: WP_054560509.1

17. L-alanine dehydrogenase, EC 1.4.1.1
   H+ + NADH + Ammonium + Pyruvate => L-Alanine + H2O + NAD+  (cytosol)
   Genes: WP_054558694.1

18. Cystathionine g lyase
   H2O + L Cystathionine => 2-Oxobutanoate + L-Cysteine + Ammonium  (cytosol)
   Genes: WP_054558535.1

19. Cystathionine b lyase
   H2O + L Cystathionine => L-Homocysteine + Ammonium + Pyruvate  (cytosol)
   Genes: WP_054557426.1

20. Cystathionine b synthase
   L-Homocysteine + L-Serine => H2O + L Cystathionine  (cytosol)

Genes: WP_054558694.1, WP_083467647.1, WP_054559452.1, WP_054557677.1, WP_054558535.1, WP_054557426.1, WP_054557393.1, WP_054557812.1, WP_054558283.1, WP_054558269.1, WP_054557734.1, WP_054559925.1, WP_054560534.1, WP_054560111.1, WP_054560509.1